EMBL GEMs Halomonas taeanensis BH539: Lipids
Organism: Halomonas taeanensis BH539
5 reactions and 1 gene.
The model file names no subsystems; reactions are grouped by the subsystem or pathway that their identifiers have in BiGG, VMH, KEGG or MetaCyc, so a group may be only a fragment of its pathway.

1. Acetyl CoA C acyltransferase  decanoyl CoA (ACACT5r_1), EC 2.3.1.16
   Acetyl-CoA + Decanoyl CoA <-> 3-Oxododecanoyl-CoA + CoA  (cytosol)

2. Acetyl CoA C acyltransferase  dodecanoyl CoA (ACACT6r_1)
   Acetyl-CoA + Dodecanoyl CoA n C120CoA <-> 3-Oxotetradecanoyl-CoA + CoA  (cytosol)

3. Acyl CoA dehydrogenase  2 methylbutnoyl CoA (ACOAD20), EC 1.3.99.2
   O2 + 2 2-Methylbutanoyl-CoA -> 2 H2O + 2 Trans-2-Methylbut-2-enoyl-CoA  (cytosol)
   Genes: WP_092527526.1

4. Acyl CoA dehydrogenase  decanoyl CoA (ACOAD4_1), EC 1.1.1, 1.3.99.3
   NAD+ + Decanoyl CoA <-> Trans-Dec-2-enoyl-CoA + H+ + NADH  (cytosol)
   Genes: WP_092527526.1

5. Acyl CoA dehydrogenase  dodecanoyl CoA (ACOAD5_1)
   NAD+ + Dodecanoyl CoA n C120CoA <-> H+ + NADH + Trans Dodec 2 enoyl CoA  (cytosol)
   Genes: WP_092527526.1